A KEGG organism pathway
Organism: Methanolacinia petrolearia (Prokaryotes > Archaea > Methanobacteriota > Methanolacinia)
Genes are placed on KEGG's reference pathway by orthology. The organism may not use every step.

Genes:
  Mpet_0611: peptide chain release factor 1 [K03265]
  Mpet_2074: translation factor pelota [K06965]

The pathway described above: mRNA surveillance pathway - Methanolacinia petrolearia
KEGG pathway mpi03015
Class: Genetic Information Processing > Translation

The mRNA surveillance pathway is a quality control mechanism that detects and degrades abnormal mRNAs. These pathways include nonsense-mediated mRNA decay (NMD), nonstop mRNA decay (NSD), and no-go decay (NGD). NMD is a mechanism that eliminates mRNAs containing premature translation-termination codons (PTCs). In vertebrates, PTCs trigger efficient NMD when located upstream of an exon junction complex (EJC). Upf3, together with Upf1 and Upf2, may signal the presence of the PTC to the 5'end of the transcript, resulting in decapping and rapid exonucleolytic digestion of the mRNA. In the NSD pathway, which targets mRNAs lacking termination codons, the ribosome is believed to translate through the 3' untranslated region and stall at the end of the poly(A) tail. NSD involves an eRF3-like protein, Ski7p, which is hypothesized to bind the empty A site of the ribosome and recruit the exosome to degrade the mRNA from the 3' end. NGD targets mRNAs with stalls in translation elongation for endonucleolytic cleavage in a process involving the Dom34 and Hbs1 proteins.
